Organism: Affinirhizobium straminoryzae. Proteins placed by automatic annotation (unreviewed entries).

Sub-pathway: (S)-tetrahydrodipicolinate from L-aspartate
Step 1 of 4: aspartate kinase (EC 2.7.2.4). Genes: FNA46_19325 (A0A549T1U9)
  L-aspartate + ATP = 4-phospho-L-aspartate + ADP [RHEA:23776]
Step 2 of 4: aspartate-semialdehyde dehydrogenase (EC 1.2.1.11). Genes: asd (FNA46_22920, A0A549SVA5)
  L-aspartate 4-semialdehyde + phosphate + NADP(+) = 4-phospho-L-aspartate + NADPH + H(+) [RHEA:24284]
Step 3 of 4: 4-hydroxy-tetrahydrodipicolinate synthase (EC 4.3.3.7). Genes: dapA (FNA46_11160, A0A549TAJ2)
  L-aspartate 4-semialdehyde + pyruvate = (2S,4S)-4-hydroxy-2,3,4,5-tetrahydrodipicolinate + H2O + H(+) [RHEA:34171]
Step 4 of 4: 4-hydroxy-tetrahydrodipicolinate reductase (EC 1.17.1.8). Genes: dapB (FNA46_18020, A0A549T388)
  (S)-2,3,4,5-tetrahydrodipicolinate + NAD(+) + H2O = (2S,4S)-4-hydroxy-2,3,4,5-tetrahydrodipicolinate + NADH + H(+) [RHEA:35323]
  (S)-2,3,4,5-tetrahydrodipicolinate + NADP(+) + H2O = (2S,4S)-4-hydroxy-2,3,4,5-tetrahydrodipicolinate + NADPH + H(+) [RHEA:35331]

Sub-pathway: LL-2,6-diaminopimelate from (S)-tetrahydrodipicolinate (succinylase route)
Step 1 of 3: 2,3,4,5-tetrahydropyridine-2,6-dicarboxylate N-succinyltransferase (EC 2.3.1.117). Genes: dapD (FNA46_02580, A0A549TH29)
  (S)-2,3,4,5-tetrahydrodipicolinate + succinyl-CoA + H2O = (S)-2-succinylamino-6-oxoheptanedioate + CoA [RHEA:17325]
Step 3 of 3: succinyl-diaminopimelate desuccinylase (EC 3.5.1.18). Genes: dapE (FNA46_02585, A0A549TGZ8)
  N-succinyl-(2S,6S)-2,6-diaminopimelate + H2O = (2S,6S)-2,6-diaminopimelate + succinate [RHEA:22608]

Sub-pathway: DL-2,6-diaminopimelate from LL-2,6-diaminopimelate
Step 1 of 1: diaminopimelate epimerase (EC 5.1.1.7). Genes: dapF (FNA46_16050, A0A549T501)
  (2S,6S)-2,6-diaminopimelate = meso-2,6-diaminopimelate [RHEA:15393]

Sub-pathway: L-lysine from DL-2,6-diaminopimelate
Step 1 of 1: diaminopimelate decarboxylase (EC 4.1.1.20). Genes: lysA (FNA46_20960, A0A549SZW0)
  meso-2,6-diaminopimelate + H(+) = L-lysine + CO2 [RHEA:15101]

Pathway: L-lysine biosynthesis via DAP pathway (amino-acid biosynthesis) in Affinirhizobium straminoryzae.
